# Cellular respiration > oxidative phosphorylation > NADH dehydrogenase complex > non-core modules > component P2

Organism: Carpinus fangiana
Source: MapMan bin assignment (PLAZA 5.0)

Genes assigned to this bin (1):
- Cfa010007

Identifier: 2.4.1.4.9
Parent bin: Cellular respiration > oxidative phosphorylation > NADH dehydrogenase complex > non-core modules
